UMP biosynthesis via salvage pathway in Syphacia muris

Class: Pyrimidine metabolism. Proteins placed by automatic annotation (unreviewed entries).

Sub-pathway: UMP from uridine
Step 1 of 1: uridine/cytidine kinase (EC 2.7.1.48). Genes: A0A0N5APG6
  uridine + ATP = UMP + ADP + H(+) [RHEA:16825]
  cytidine + ATP = CMP + ADP + H(+) [RHEA:24674]
Step 1 of 1: uridine/cytidine kinase (EC 2.7.1.48). Genes: A0A0N5A7Q0
  cytidine + ATP = CMP + ADP + H(+) [RHEA:24674]
  uridine + ATP = UMP + ADP + H(+) [RHEA:16825]
